Organism: Populus trichocarpa
Source: MapMan bin assignment (PLAZA 5.0)

Genes assigned to this bin (1):
- LOC7471187 (protein PEP-RELATED DEVELOPMENT ARRESTED 1, chloroplastic)

MapMan bin: RNA biosynthesis > organelle machinery > RNA polymerase activities > plastid-encoded RNA polymerase (PEP) complex > regulatory co-factor components > FSD2-interacting component PRDA1
Identifier: 15.6.1.2.3.10
Parent bin: RNA biosynthesis > organelle machinery > RNA polymerase activities > plastid-encoded RNA polymerase (PEP) complex > regulatory co-factor components
